AGORA2 Acaryochloris marina MBIC11017: Transport, periplasmatic
Organism: Acaryochloris marina MBIC11017
190 reactions.

1. (S)-propane-1,2-diol diffusion extracellular to periplasm
   (S)-propane-1,2-diol [extracellular space] <-> (S)-propane-1,2-diol [periplasm]

2. S-Propane-1,2-diol facilitated transport, periplasmatic
   (S)-propane-1,2-diol [periplasm] <-> (S)-propane-1,2-diol [cytosol]

3. meso-2,6-Diaminoheptanedioate diffusion extracellular to periplasm
   meso-2,6-Diaminoheptanedioate [extracellular space] <-> meso-2,6-Diaminoheptanedioate [periplasm]

4. M-diaminopimelic acid ABC transport, periplasmatic
   meso-2,6-Diaminoheptanedioate [periplasm] + ATP [cytosol] + H2O [cytosol] -> meso-2,6-Diaminoheptanedioate [cytosol] + ADP [cytosol] + H+ [cytosol] + phosphate [cytosol]

5. 2-Hydroxyphenylacetate diffusion extracellular to periplasm
   2-Hydroxyphenylacetate [extracellular space] <-> 2-Hydroxyphenylacetate [periplasm]

6. 2-Hydroxyphenylacetate transport in via proton symport reversible, periplasmatic
   2-Hydroxyphenylacetate [periplasm] + H+ [periplasm] <-> 2-Hydroxyphenylacetate [cytosol] + H+ [cytosol]

7. acetaldehyde diffusion extracellular to periplasm
   Acetaldehyde [extracellular space] <-> Acetaldehyde [periplasm]

8. Acetaldehyde Reversible Transport, periplasmatic
   Acetaldehyde [periplasm] <-> Acetaldehyde [cytosol]

9. Adenosylcobalamin diffusion extracellular to periplasm
   Adenosylcobalamin [extracellular space] <-> Adenosylcobalamin [periplasm]

10. Adenosylcobalamin transport via ABC system, periplasmatic
   Adenosylcobalamin [periplasm] + ATP [cytosol] + H2O [cytosol] -> Adenosylcobalamin [cytosol] + ADP [cytosol] + H+ [cytosol] + phosphate [cytosol]

11. L-alanyl-L-aspartate diffusion extracellular to periplasm
   L-alanyl-L-aspartate [extracellular space] <-> L-alanyl-L-aspartate [periplasm]

12. L-alanyl-L-aspartate transport via ABC system, periplasmatic
   L-alanyl-L-aspartate [periplasm] + ATP [cytosol] + H2O [cytosol] -> ADP [cytosol] + L-alanyl-L-aspartate [cytosol] + H+ [cytosol] + phosphate [cytosol]

13. L-alanyl-L-glutamine diffusion extracellular to periplasm
   L-alanyl-L-glutamine [extracellular space] <-> L-alanyl-L-glutamine [periplasm]

14. L-alanyl-L-glutamine transport via ABC system, periplasmatic
   L-alanyl-L-glutamine [periplasm] + ATP [cytosol] + H2O [cytosol] -> ADP [cytosol] + L-alanyl-L-glutamine [cytosol] + H+ [cytosol] + phosphate [cytosol]

15. L-alanyl-L-glutamate diffusion extracellular to periplasm
   L-alanyl-L-glutamate [extracellular space] <-> L-alanyl-L-glutamate [periplasm]

16. L-alanyl-L-glutamate transport via ABC system, periplasmatic
   L-alanyl-L-glutamate [periplasm] + ATP [cytosol] + H2O [cytosol] -> ADP [cytosol] + L-alanyl-L-glutamate [cytosol] + H+ [cytosol] + phosphate [cytosol]

17. L-alanylglycine diffusion extracellular to periplasm
   L-alanylglycine [extracellular space] <-> L-alanylglycine [periplasm]

18. L-alanylglycine transport via ABC system, periplasmatic
   L-alanylglycine [periplasm] + ATP [cytosol] + H2O [cytosol] -> ADP [cytosol] + L-alanylglycine [cytosol] + H+ [cytosol] + phosphate [cytosol]

19. L-alanyl-L-histidine diffusion extracellular to periplasm
   L-alanyl-L-histidine [extracellular space] <-> L-alanyl-L-histidine [periplasm]

20. L-alanyl-L-histidine transport via ABC system, periplasmatic
   L-alanyl-L-histidine [periplasm] + ATP [cytosol] + H2O [cytosol] -> ADP [cytosol] + L-alanyl-L-histidine [cytosol] + H+ [cytosol] + phosphate [cytosol]

21. L-alanyl-L-leucine diffusion extracellular to periplasm
   L-alanyl-L-leucine [extracellular space] <-> L-alanyl-L-leucine [periplasm]

22. L-alanyl-L-leucine transport via ABC system, periplasmatic
   L-alanyl-L-leucine [periplasm] + ATP [cytosol] + H2O [cytosol] -> ADP [cytosol] + L-alanyl-L-leucine [cytosol] + H+ [cytosol] + phosphate [cytosol]

23. L-alanyl-L-threonine diffusion extracellular to periplasm
   L-alanyl-L-threonine [extracellular space] <-> L-alanyl-L-threonine [periplasm]

24. L-alanyl-L-threonine transport via ABC system, periplasmatic
   L-alanyl-L-threonine [periplasm] + ATP [cytosol] + H2O [cytosol] -> ADP [cytosol] + L-alanyl-L-threonine [cytosol] + H+ [cytosol] + phosphate [cytosol]

25. Arabinotriose diffusion extracellular to periplasm
   Arabinotriose [extracellular space] <-> Arabinotriose [periplasm]

26. L-arabinose diffusion extracellular to periplasm
   L-arabinose [extracellular space] <-> L-arabinose [periplasm]

27. L-arginine diffusion extracellular to periplasm
   L-arginine [extracellular space] <-> L-arginine [periplasm]

28. Y+Lat2 Utilized Transport, periplasmatic
   L-arginine [periplasm] + Ornithine [cytosol] <-> L-arginine [cytosol] + Ornithine [periplasm]

29. Ornithine diffusion extracellular to periplasm
   Ornithine [extracellular space] <-> Ornithine [periplasm]

30. L-aspartate diffusion extracellular to periplasm
   L-aspartate [extracellular space] <-> L-aspartate [periplasm]

31. L-aspartate transport via ABC system, periplasmatic, EC 3.6.3.21
   L-aspartate [periplasm] + ATP [cytosol] + H2O [cytosol] -> ADP [cytosol] + L-aspartate [cytosol] + H+ [cytosol] + phosphate [cytosol]

32. Biotin diffusion extracellular to periplasm
   Biotin [extracellular space] <-> Biotin [periplasm]

33. Biotin transport via ABC system, periplasmatic
   ATP [cytosol] + Biotin [periplasm] + H2O [cytosol] -> ADP [cytosol] + Biotin [cytosol] + H+ [cytosol] + phosphate [cytosol]

34. Benzamide transport via proton symport, periplasm
   Benzamide [periplasm] + H+ [periplasm] <-> Benzamide [cytosol] + H+ [cytosol]

35. beta-glucuronidase reaction product export Benzoate, periplasmatic
   benzoate [cytosol] -> benzoate [periplasm]

36. benzoate diffusion extracellular to periplasm
   benzoate [extracellular space] <-> benzoate [periplasm]

37. calcium(2+) diffusion extracellular to periplasm, EC 3.6.3.8
   calcium(2+) [extracellular space] <-> calcium(2+) [periplasm]

38. Calcium transport via proton antiport, irreversible, periplasmatic
   calcium(2+) [periplasm] + H+ [cytosol] -> calcium(2+) [cytosol] + H+ [periplasm]

39. Cob(I)alamin diffusion extracellular to periplasm
   Cob(I)alamin [extracellular space] <-> Cob(I)alamin [periplasm]

40. Cob(1)alamin transport via ABC system, periplasmatic, EC 3.6.3.33
   ATP [cytosol] + Cob(I)alamin [periplasm] + H2O [cytosol] -> ADP [cytosol] + Cob(I)alamin [cytosol] + H+ [cytosol] + phosphate [cytosol]

41. Cob(II)alamin diffusion extracellular to periplasm
   Cob(II)alamin [extracellular space] <-> Cob(II)alamin [periplasm]

42. Cob(II)alamin transport via ABC system, periplasmatic
   ATP [cytosol] + Cob(II)alamin [periplasm] + H2O [cytosol] -> ADP [cytosol] + Cob(II)alamin [cytosol] + H+ [cytosol] + phosphate [cytosol]

43. cadmium transport out via ABC system, periplasmatic
   ATP [cytosol] + Cadmium [cytosol] + H2O [cytosol] -> ADP [cytosol] + Cadmium [periplasm] + H+ [cytosol] + phosphate [cytosol]

44. cadmium transport out via antiport, reversible, periplasmatic
   Cadmium [cytosol] + H+ [periplasm] + potassium [periplasm] <-> Cadmium [periplasm] + H+ [cytosol] + potassium [cytosol]

45. Cadmium diffusion extracellular to periplasm
   Cadmium [extracellular space] <-> Cadmium [periplasm]

46. potassium transport via uniport reversible (facilitated diffusion), periplasmatic
   potassium [periplasm] <-> potassium [cytosol]

47. potassium proton antiporter irreversible, periplasmatic
   H+ [periplasm] + potassium [cytosol] -> H+ [cytosol] + potassium [periplasm]

48. potassium diffusion extracellular to periplasm
   potassium [extracellular space] <-> potassium [periplasm]

49. ZN2t4, periplasmatic
   H+ [periplasm] + potassium [periplasm] + Zinc [cytosol] <-> H+ [cytosol] + potassium [cytosol] + Zinc [periplasm]

50. Zinc diffusion extracellular to periplasm
   Zinc [extracellular space] <-> Zinc [periplasm]

51. zinc transport via ABC system, periplasmatic, EC 3.6.3.5
   ATP [cytosol] + H2O [cytosol] + Zinc [periplasm] -> ADP [cytosol] + H+ [cytosol] + phosphate [cytosol] + Zinc [cytosol]

52. L-cysteinylglycine diffusion extracellular to periplasm
   L-cysteinylglycine [extracellular space] <-> L-cysteinylglycine [periplasm]

53. L-cysteinylglycine transport via ABC system, periplasmatic
   ATP [cytosol] + L-cysteinylglycine [periplasm] + H2O [cytosol] -> ADP [cytosol] + L-cysteinylglycine [cytosol] + H+ [cytosol] + phosphate [cytosol]

54. Citrate diffusion extracellular to periplasm
   Citrate [extracellular space] <-> Citrate [periplasm]

55. iron (III) dicitrate transport via ABC system, periplasmatic
   ATP [cytosol] + 2 Citrate [periplasm] + Fe3+ [periplasm] + H2O [cytosol] -> ADP [cytosol] + 2 Citrate [cytosol] + Fe3+ [cytosol] + H+ [cytosol] + phosphate [cytosol]

56. Chloride diffusion extracellular to periplasm
   Chloride [extracellular space] <-> Chloride [periplasm]

57. Major Facilitator(MFS) TCDB:2.A.1.14.6, periplasmatic
   Chloride [periplasm] <-> Chloride [cytosol]

58. carbon dioxide diffusion extracellular to periplasm
   CO2 [extracellular space] <-> CO2 [periplasm]

59. CO2 Transporter via Diffusion, periplasmatic
   CO2 [periplasm] <-> CO2 [cytosol]

60. Co2+ diffusion extracellular to periplasm
   Co2+ [extracellular space] <-> Co2+ [periplasm]

61. cobalt transport in/out via permease (no H+), periplasmatic
   Co2+ [cytosol] <-> Co2+ [periplasm]

62. Cu2+ diffusion extracellular to periplasm
   Cu2+ [extracellular space] <-> Cu2+ [periplasm]

63. Copper transport via ABC system, periplasmatic
   ATP [cytosol] + Cu2+ [periplasm] + H2O [cytosol] -> ADP [cytosol] + Cu2+ [cytosol] + H+ [cytosol] + phosphate [cytosol]

64. Copper export via ATPase, periplasmatic
   ATP [cytosol] + Cu2+ [cytosol] + H2O [cytosol] -> ADP [cytosol] + Cu2+ [periplasm] + H+ [cytosol] + phosphate [cytosol]

65. laurate diffusion extracellular to periplasm
   laurate [extracellular space] <-> laurate [periplasm]

66. Fatty acid (dodecanoate) transport via facilitated irreversible diffusion, periplasmatic
   laurate [periplasm] <-> laurate [cytosol]

67. ethanol diffusion extracellular to periplasm
   Ethanol [extracellular space] <-> Ethanol [periplasm]

68. ethanol reversible transport via proton symport, periplasmatic
   Ethanol [periplasm] + H+ [periplasm] <-> Ethanol [cytosol] + H+ [cytosol]

69. Fe2+ diffusion extracellular to periplasm
   Fe2+ [extracellular space] <-> Fe2+ [periplasm]

70. iron (II) transport via ABC system, periplasmatic
   ATP [cytosol] + Fe2+ [periplasm] + H2O [cytosol] -> ADP [cytosol] + Fe2+ [cytosol] + H+ [cytosol] + phosphate [cytosol]

71. Fe3+ diffusion extracellular to periplasm
   Fe3+ [extracellular space] <-> Fe3+ [periplasm]

72. iron (III) transport via ABC system, periplasmatic, EC 3.6.3.30
   ATP [cytosol] + Fe3+ [periplasm] + H2O [cytosol] -> ADP [cytosol] + Fe3+ [cytosol] + H+ [cytosol] + phosphate [cytosol]

73. Folate diffusion extracellular to periplasm
   Folate [extracellular space] <-> Folate [periplasm]

74. FOLt, periplasmatic
   Folate [periplasm] + H+ [periplasm] <-> Folate [cytosol] + H+ [cytosol]

75. Formate diffusion extracellular to periplasm
   Formate [extracellular space] <-> Formate [periplasm]

76. formate transport via diffusion, periplasmatic
   Formate [periplasm] <-> Formate [cytosol]

77. L-glutamate diffusion extracellular to periplasm
   L-glutamate [extracellular space] <-> L-glutamate [periplasm]

78. L-glutamate transport via ABC system, periplasmatic, EC 3.6.3.21
   ATP [cytosol] + L-glutamate [periplasm] + H2O [cytosol] -> ADP [cytosol] + L-glutamate [cytosol] + H+ [cytosol] + phosphate [cytosol]

79. Na+/glutamate symport (reversible), periplasmatic
   L-glutamate [periplasm] + Sodium [periplasm] <-> L-glutamate [cytosol] + Sodium [cytosol]

80. Glycyl-L-asparagine diffusion extracellular to periplasm
   Glycyl-L-asparagine [extracellular space] <-> Glycyl-L-asparagine [periplasm]

81. Glycyl-L-asparagine transport via ABC system, periplasmatic
   ATP [cytosol] + Glycyl-L-asparagine [periplasm] + H2O [cytosol] -> ADP [cytosol] + Glycyl-L-asparagine [cytosol] + H+ [cytosol] + phosphate [cytosol]

82. Glycyl-L-aspartate diffusion extracellular to periplasm
   Glycyl-L-aspartate [extracellular space] <-> Glycyl-L-aspartate [periplasm]

83. Glycyl-L-aspartate transport via ABC system, periplasmatic
   ATP [cytosol] + Glycyl-L-aspartate [periplasm] + H2O [cytosol] -> ADP [cytosol] + Glycyl-L-aspartate [cytosol] + H+ [cytosol] + phosphate [cytosol]

84. glycine betaine diffusion extracellular to periplasm
   glycine betaine [extracellular space] <-> glycine betaine [periplasm]

85. Glycine betaine transport via ABC system, periplasmatic
   ATP [cytosol] + glycine betaine [periplasm] + H2O [cytosol] -> ADP [cytosol] + glycine betaine [cytosol] + H+ [cytosol] + phosphate [cytosol]

86. Gly-Cys diffusion extracellular to periplasm
   Gly-Cys [extracellular space] <-> Gly-Cys [periplasm]

87. Gly-Cys ABC transporter, periplasmatic
   ATP [cytosol] + Gly-Cys [periplasm] + H2O [cytosol] -> ADP [cytosol] + Gly-Cys [cytosol] + H+ [cytosol] + phosphate [cytosol]

88. Glycyl-L-glutamine diffusion extracellular to periplasm
   Glycyl-L-glutamine [extracellular space] <-> Glycyl-L-glutamine [periplasm]

89. Glycyl-L-glutamine transport via ABC system, periplasmatic
   ATP [cytosol] + Glycyl-L-glutamine [periplasm] + H2O [cytosol] -> ADP [cytosol] + Glycyl-L-glutamine [cytosol] + H+ [cytosol] + phosphate [cytosol]

90. Glycyl-L-glutamate diffusion extracellular to periplasm
   Glycyl-L-glutamate [extracellular space] <-> Glycyl-L-glutamate [periplasm]

91. Glycyl-L-glutamate transport via ABC system, periplasmatic
   ATP [cytosol] + Glycyl-L-glutamate [periplasm] + H2O [cytosol] -> ADP [cytosol] + Glycyl-L-glutamate [cytosol] + H+ [cytosol] + phosphate [cytosol]

92. Glycylleucine diffusion extracellular to periplasm
   Glycylleucine [extracellular space] <-> Glycylleucine [periplasm]

93. Transport of Glycylleucine by the Apical Pept1 Amino Acid Transporters, periplasmatic
   Glycylleucine [periplasm] + H+ [periplasm] -> Glycylleucine [cytosol] + H+ [cytosol]

94. Glycyl-L-methionine diffusion extracellular to periplasm
   Glycyl-L-methionine [extracellular space] <-> Glycyl-L-methionine [periplasm]

95. Glycyl-L-methionine transport via ABC system, periplasmatic
   ATP [cytosol] + Glycyl-L-methionine [periplasm] + H2O [cytosol] -> ADP [cytosol] + Glycyl-L-methionine [cytosol] + H+ [cytosol] + phosphate [cytosol]

96. Glycylphenylalanine diffusion extracellular to periplasm
   Glycylphenylalanine [extracellular space] <-> Glycylphenylalanine [periplasm]

97. Glycyl-L-phenylalanine transport via ABC system, periplasmatic
   ATP [cytosol] + Glycylphenylalanine [periplasm] + H2O [cytosol] -> ADP [cytosol] + Glycylphenylalanine [cytosol] + H+ [cytosol] + phosphate [cytosol]

98. Glycylproline diffusion extracellular to periplasm
   Glycylproline [extracellular space] <-> Glycylproline [periplasm]

99. Glycyl-L-proline transport via ABC system, periplasmatic
   ATP [cytosol] + Glycylproline [periplasm] + H2O [cytosol] -> ADP [cytosol] + Glycylproline [cytosol] + H+ [cytosol] + phosphate [cytosol]

100. Glycyl-L-tyrosine diffusion extracellular to periplasm
   Glycyl-L-tyrosine [extracellular space] <-> Glycyl-L-tyrosine [periplasm]

101. Glycyl-L-tyrosine transport via ABC system, periplasmatic
   ATP [cytosol] + Glycyl-L-tyrosine [periplasm] + H2O [cytosol] -> ADP [cytosol] + Glycyl-L-tyrosine [cytosol] + H+ [cytosol] + phosphate [cytosol]

102. Water diffusion extracellular to periplasm
   H2O [extracellular space] <-> H2O [periplasm]

103. H2O Transport via Diffusion, periplasmatic
   H2O [periplasm] <-> H2O [cytosol]

104. Mercury (Hg+2) ABC transporter, periplasmatic
   ATP [cytosol] + H2O [cytosol] + Hg2+ [cytosol] -> ADP [cytosol] + H+ [cytosol] + Hg2+ [periplasm] + phosphate [cytosol]

105. Hg2+ diffusion extracellular to periplasm
   Hg2+ [extracellular space] <-> Hg2+ [periplasm]

106. L-histidine diffusion extracellular to periplasm
   L-histidine [extracellular space] <-> L-histidine [periplasm]

107. L-histidine reversible transport via proton symport, periplasmatic
   H+ [periplasm] + L-histidine [periplasm] <-> H+ [cytosol] + L-histidine [cytosol]

108. proton diffusion extracellular to periplasm
   H+ [extracellular space] <-> H+ [periplasm]

109. L-isoleucine diffusion extracellular to periplasm
   L-isoleucine [extracellular space] <-> L-isoleucine [periplasm]

110. L-isoleucine transport via ABC system, periplasmatic
   ATP [cytosol] + H2O [cytosol] + L-isoleucine [periplasm] -> ADP [cytosol] + H+ [cytosol] + L-isoleucine [cytosol] + phosphate [cytosol]

111. D-lactate diffusion extracellular to periplasm
   D-lactate [extracellular space] <-> D-lactate [periplasm]

112. D-Lactate Transport via Proton Symport, periplasmatic
   H+ [periplasm] + D-lactate [periplasm] <-> H+ [cytosol] + D-lactate [cytosol]

113. L-lactate diffusion extracellular to periplasm
   L-lactate [extracellular space] <-> L-lactate [periplasm]

114. L-Lactate Reversible Transport via Proton Symport, periplasmatic
   H+ [periplasm] + L-lactate [periplasm] <-> H+ [cytosol] + L-lactate [cytosol]

115. L-leucine diffusion extracellular to periplasm
   L-leucine [extracellular space] <-> L-leucine [periplasm]

116. L-leucine transport via ABC system, periplasmatic
   ATP [cytosol] + H2O [cytosol] + L-leucine [periplasm] -> ADP [cytosol] + H+ [cytosol] + L-leucine [cytosol] + phosphate [cytosol]

117. Maltohexaose diffusion extracellular to periplasm
   Maltohexaose [extracellular space] <-> Maltohexaose [periplasm]

118. maltohexaose transport via ABC system, periplasmatic
   ATP [cytosol] + H2O [cytosol] + Maltohexaose [periplasm] -> ADP [cytosol] + H+ [cytosol] + Maltohexaose [cytosol] + phosphate [cytosol]

119. maltotriose diffusion extracellular to periplasm
   maltotriose [extracellular space] <-> maltotriose [periplasm]

120. Maltotriose transport via ABC system, periplasmatic, EC 3.6.3
   ATP [cytosol] + H2O [cytosol] + maltotriose [periplasm] -> ADP [cytosol] + H+ [cytosol] + maltotriose [cytosol] + phosphate [cytosol]

121. Maltose diffusion extracellular to periplasm
   Maltose [extracellular space] <-> Maltose [periplasm]

122. maltose transport via ABC system, periplasmatic, EC 3.6.3.19
   ATP [cytosol] + H2O [cytosol] + Maltose [periplasm] -> ADP [cytosol] + H+ [cytosol] + Maltose [cytosol] + phosphate [cytosol]

123. L-methionyl-L-alanine diffusion extracellular to periplasm
   L-methionyl-L-alanine [extracellular space] <-> L-methionyl-L-alanine [periplasm]

124. L-methionyl-L-alanine transport via ABC system, periplasmatic
   ATP [cytosol] + H2O [cytosol] + L-methionyl-L-alanine [periplasm] -> ADP [cytosol] + H+ [cytosol] + L-methionyl-L-alanine [cytosol] + phosphate [cytosol]

125. L-methionine-R-sulfoxide diffusion extracellular to periplasm
   L-methionine-R-sulfoxide [extracellular space] <-> L-methionine-R-sulfoxide [periplasm]

126. L-methionine R-oxide transport via ABC system, periplasmatic
   ATP [cytosol] + H2O [cytosol] + L-methionine-R-sulfoxide [periplasm] -> ADP [cytosol] + H+ [cytosol] + L-methionine-R-sulfoxide [cytosol] + phosphate [cytosol]

127. L-Methionine Sulfoxide diffusion extracellular to periplasm
   L-Methionine Sulfoxide [extracellular space] <-> L-Methionine Sulfoxide [periplasm]

128. L-methionine S-oxide transport via ABC system, periplasmatic
   ATP [cytosol] + H2O [cytosol] + L-Methionine Sulfoxide [periplasm] -> ADP [cytosol] + H+ [cytosol] + L-Methionine Sulfoxide [cytosol] + phosphate [cytosol]

129. D-Methionine diffusion extracellular to periplasm
   D-Methionine [extracellular space] <-> D-Methionine [periplasm]

130. D-methionine transport via ABC system, periplasmatic
   ATP [cytosol] + H2O [cytosol] + D-Methionine [periplasm] -> ADP [cytosol] + H+ [cytosol] + D-Methionine [cytosol] + phosphate [cytosol]

131. L-methionine diffusion extracellular to periplasm
   L-methionine [extracellular space] <-> L-methionine [periplasm]

132. L-methionine transport via ABC system, periplasmatic
   ATP [cytosol] + H2O [cytosol] + L-methionine [periplasm] -> ADP [cytosol] + H+ [cytosol] + L-methionine [cytosol] + phosphate [cytosol]

133. magnesium diffusion extracellular to periplasm
   magnesium [extracellular space] <-> magnesium [periplasm]

134. magnesium transport via ABC system, periplasmatic
   ATP [cytosol] + H2O [cytosol] + magnesium [periplasm] -> ADP [cytosol] + H+ [cytosol] + magnesium [cytosol] + phosphate [cytosol]

135. magnesium transport in/out via permease (no H+), periplasmatic
   magnesium [cytosol] <-> magnesium [periplasm]

136. Mn2+ diffusion extracellular to periplasm
   Mn2+ [extracellular space] <-> Mn2+ [periplasm]

137. manganese transport via ABC system, periplasmatic
   ATP [cytosol] + H2O [cytosol] + Mn2+ [periplasm] -> ADP [cytosol] + H+ [cytosol] + Mn2+ [cytosol] + phosphate [cytosol]

138. Nitrous oxide diffusion extracellular to periplasm
   Nitrous oxide [extracellular space] <-> Nitrous oxide [periplasm]

139. Sodium diffusion extracellular to periplasm
   Sodium [extracellular space] <-> Sodium [periplasm]

140. Sodium Proton Antiporter (H:Na Is 1:1), periplasmatic
   H+ [periplasm] + Sodium [cytosol] <-> H+ [cytosol] + Sodium [periplasm]

141. Transport of Ammonium ion, periplasmatic
   Ammonium [periplasm] <-> Ammonium [cytosol]

142. Ammonium diffusion extracellular to periplasm
   Ammonium [extracellular space] <-> Ammonium [periplasm]

143. Nitrite diffusion extracellular to periplasm
   Nitrite [extracellular space] <-> Nitrite [periplasm]

144. nitrite transport in via proton symport, reversible, periplasmatic
   H+ [periplasm] + Nitrite [periplasm] <-> H+ [cytosol] + Nitrite [cytosol]

145. Nitrate diffusion extracellular to periplasm
   Nitrate [extracellular space] <-> Nitrate [periplasm]

146. nitrate transport in via proton symport, periplasmatic
   H+ [periplasm] + Nitrate [periplasm] -> H+ [cytosol] + Nitrate [cytosol]

147. Nitric oxide diffusion extracellular to periplasm
   Nitric oxide [extracellular space] <-> Nitric oxide [periplasm]

148. O2 transport in via diffusion, periplasmatic
   O2 [periplasm] -> O2 [cytosol]

149. O2 diffusion extracellular to periplasm
   O2 [extracellular space] <-> O2 [periplasm]

150. octadecanoate (n-C18:0) diffusion extracellular to periplasm
   octadecanoate (n-C18:0) [extracellular space] <-> octadecanoate (n-C18:0) [periplasm]

151. Octadecanoate transport via proton symport, periplasmatic
   H+ [periplasm] + octadecanoate (n-C18:0) [periplasm] -> H+ [cytosol] + octadecanoate (n-C18:0) [cytosol]

152. Oxalate secretion by diffusion, periplasmatic
   oxalate(2-) [cytosol] -> oxalate(2-) [periplasm]

153. oxalate(2-) diffusion extracellular to periplasm
   oxalate(2-) [extracellular space] <-> oxalate(2-) [periplasm]

154. Lead diffusion extracellular to periplasm
   Lead [extracellular space] <-> Lead [periplasm]

155. Lead (Pb+2) ABC transporter, periplasmatic
   ATP [cytosol] + H2O [cytosol] + Lead [cytosol] -> ADP [cytosol] + H+ [cytosol] + Lead [periplasm] + phosphate [cytosol]

156. Protoheme diffusion extracellular to periplasm
   Protoheme [extracellular space] <-> Protoheme [periplasm]

157. Heme transport via ABC system, periplasmatic
   ATP [cytosol] + H2O [cytosol] + Protoheme [periplasm] -> ADP [cytosol] + H+ [cytosol] + Protoheme [cytosol] + phosphate [cytosol]

158. phosphate transport via ABC system, periplasmatic
   ATP [cytosol] + H2O [cytosol] + phosphate [periplasm] -> ADP [cytosol] + H+ [cytosol] + 2 phosphate [cytosol]

159. PIt6b irreversible, periplasmatic
   H+ [periplasm] + phosphate [periplasm] -> H+ [cytosol] + phosphate [cytosol]

160. PIt7ir, periplasmatic
   3 Sodium [periplasm] + phosphate [periplasm] -> 3 Sodium [cytosol] + phosphate [cytosol]

161. hydrogenphosphate diffusion extracellular to periplasm
   phosphate [extracellular space] <-> phosphate [periplasm]

162. Propanal diffusion extracellular to periplasm
   Propanal [extracellular space] <-> Propanal [periplasm]

163. Propanal transport in via proton symport, periplasmatic
   H+ [periplasm] + Propanal [periplasm] <-> H+ [cytosol] + Propanal [cytosol]

164. Diphosphate exporter, periplasmatic
   Diphosphate [cytosol] -> Diphosphate [periplasm]

165. Diphosphate diffusion extracellular to periplasm
   Diphosphate [extracellular space] <-> Diphosphate [periplasm]

166. L-proline diffusion extracellular to periplasm
   L-proline [extracellular space] <-> L-proline [periplasm]

167. Transport of Proline via Pat4, periplasmatic
   L-proline [periplasm] <-> L-proline [cytosol]

168. L-proline transport via ABC system, periplasmatic
   ATP [cytosol] + H2O [cytosol] + L-proline [periplasm] -> ADP [cytosol] + H+ [cytosol] + phosphate [cytosol] + L-proline [cytosol]

169. L proline transport in via proton symport, periplasmatic
   H+ [periplasm] + L-proline [periplasm] -> H+ [cytosol] + L-proline [cytosol]

170. Na+/Proline-L Symporter, periplasmatic
   Sodium [periplasm] + L-proline [periplasm] -> Sodium [cytosol] + L-proline [cytosol]

171. Putrescine diffusion extracellular to periplasm
   Putrescine [extracellular space] <-> Putrescine [periplasm]

172. Putrescine-ABC transport, periplasmatic, EC 3.6.3.31
   ATP [cytosol] + H2O [cytosol] + Putrescine [periplasm] -> ADP [cytosol] + H+ [cytosol] + phosphate [cytosol] + Putrescine [cytosol]

173. L-serine diffusion extracellular to periplasm
   L-serine [extracellular space] <-> L-serine [periplasm]

174. L-serine reversible transport via proton symport, periplasmatic
   H+ [periplasm] + L-serine [periplasm] <-> H+ [cytosol] + L-serine [cytosol]

175. sulfate diffusion extracellular to periplasm
   sulfate [extracellular space] <-> sulfate [periplasm]

176. sulfate transport in via proton symport, periplasmatic
   H+ [periplasm] + sulfate [periplasm] <-> H+ [cytosol] + sulfate [cytosol]

177. Spermidine diffusion extracellular to periplasm
   Spermidine [extracellular space] <-> Spermidine [periplasm]

178. spermidine transport via ABC system, periplasmatic, EC 3.6.3.31
   ATP [cytosol] + H2O [cytosol] + Spermidine [periplasm] -> ADP [cytosol] + H+ [cytosol] + phosphate [cytosol] + Spermidine [cytosol]

179. Succinate diffusion extracellular to periplasm
   Succinate [extracellular space] <-> Succinate [periplasm]

180. succinate transport via proton symport, periplasmatic
   H+ [periplasm] + Succinate [periplasm] <-> H+ [cytosol] + Succinate [cytosol]

181. Thymidine diffusion extracellular to periplasm
   Thymidine [extracellular space] <-> Thymidine [periplasm]

182. Thymidine Transport in via Proton Symport Reversible, periplasmatic
   H+ [periplasm] + Thymidine [periplasm] <-> H+ [cytosol] + Thymidine [cytosol]

183. tetradecanoate (n-C14:0) diffusion extracellular to periplasm
   tetradecanoate (n-C14:0) [extracellular space] <-> tetradecanoate (n-C14:0) [periplasm]

184. Tetradecanoate transport via proton symport, periplasmatic
   H+ [periplasm] + tetradecanoate (n-C14:0) [periplasm] -> H+ [cytosol] + tetradecanoate (n-C14:0) [cytosol]

185. L-tyrosine diffusion extracellular to periplasm
   L-tyrosine [extracellular space] <-> L-tyrosine [periplasm]

186. L-tyrosine reversible transport via proton symport, periplasmatic
   H+ [periplasm] + L-tyrosine [periplasm] <-> H+ [cytosol] + L-tyrosine [cytosol]

187. uracil diffusion extracellular to periplasm
   uracil [extracellular space] <-> uracil [periplasm]

188. uracil transport in via proton symport reversible, periplasmatic
   H+ [periplasm] + uracil [periplasm] <-> H+ [cytosol] + uracil [cytosol]

189. L-valine diffusion extracellular to periplasm
   L-valine [extracellular space] <-> L-valine [periplasm]

190. L-valine transport via ABC system, periplasmatic
   ATP [cytosol] + H2O [cytosol] + L-valine [periplasm] -> ADP [cytosol] + H+ [cytosol] + phosphate [cytosol] + L-valine [cytosol]